EMBL GEMs Saccharomonospora cyanea NA 134: Pyrimidine metabolism
Organism: Saccharomonospora cyanea NA 134
3 reactions and 2 genes.
The model file names no subsystems; reactions are grouped by the subsystem or pathway that their identifiers have in BiGG, VMH, KEGG or MetaCyc, so a group may be only a fragment of its pathway.

1. DCTP deaminase (DCTPD2), EC 3.5.4.13
   CTP + H+ + H2O → Ammonium + UTP  (cytosol)
   Genes: WP_005460448.1

2. ITP:cytidine 5'-phosphotransferase (ITCY), EC 2.7.1.48
   Cytidine + ITP → CMP + H+ + IDP  (cytosol)
   Genes: WP_005460400.1

3. Uridine kinase (ITP:Uridine) (URIK3), EC 2.7.1.48
   ITP + Uridine → H+ + IDP + UMP  (cytosol)
   Genes: WP_005460400.1

Genes: WP_005460448.1, WP_005460400.1